L-methionine biosynthesis via salvage pathway in Kluyvera cryocrescens

Class: Amino-acid biosynthesis. Proteins placed by automatic annotation (unreviewed entries).

Sub-pathway: S-methyl-5-thio-alpha-D-ribose 1-phosphate from S-methyl-5'-thioadenosine (hydrolase route)
Step 1 of 2: adenosylhomocysteine nucleosidase (EC 3.2.2.9); methylthioadenosine nucleosidase (EC 3.2.2.16). Genes: mtnN (NCTC12993_04818, A0A2X3G6D5)
  S-methyl-5'-thioadenosine + H2O = 5-(methylsulfanyl)-D-ribose + adenine [RHEA:13617]
  S-adenosyl-L-homocysteine + H2O = S-(5-deoxy-D-ribos-5-yl)-L-homocysteine + adenine [RHEA:17805]
  5'-deoxyadenosine + H2O = 5-deoxy-D-ribose + adenine [RHEA:29859]
